L-tryptophan biosynthesis in Dimargaris cristalligena

Class: Amino-acid biosynthesis. Proteins placed by automatic annotation (unreviewed entries).

Sub-pathway: L-tryptophan from chorismate
Step 5 of 5: tryptophan synthase (EC 4.2.1.20). Genes: BJ085DRAFT_34822 (A0A4P9ZQB6)
  (1S,2R)-1-C-(indol-3-yl)glycerol 3-phosphate + L-serine = D-glyceraldehyde 3-phosphate + L-tryptophan + H2O [RHEA:10532]

Not placed at a step:
Other members. Genes: BJ085DRAFT_40538 (A0A4P9ZZE1), BJ085DRAFT_41453 (A0A4V1J3T4)
